Lipid metabolism > fatty acid biosynthesis > citrate shuttle > MPC pyruvate carrier complex > component MPC2
Oryza sativa Kitaake, MapMan bin assignment (PLAZA 5.0)

Identifier: 5.1.1.5.2
Parent bin: Lipid metabolism > fatty acid biosynthesis > citrate shuttle > MPC pyruvate carrier complex

Genes assigned to this bin (3):
- OsKitaake07g127400
- OsKitaake08g122200
- OsKitaake07g184200
